Heme O biosynthesis in Methylophilus rhizosphaerae

Class: Porphyrin-containing compound metabolism. Proteins placed by automatic annotation (unreviewed entries).

Sub-pathway: heme O from protoheme
Step 1 of 1: heme o synthase (EC 2.5.1.141). Genes: ctaB (SAMN05192566_1814, A0A1G9D6L2)
  heme b + (2E,6E)-farnesyl diphosphate + H2O = Fe(II)-heme o + diphosphate [RHEA:28070]
